One subsystem of EMBL GEMs Legionella worsleiensis ATCC 49508, a genome-scale metabolic model of Legionella worsleiensis ATCC 49508: 18 reactions and 33 genes.
The model file names no subsystems; reactions are grouped by the subsystem or pathway that their identifiers have in BiGG, VMH, KEGG or MetaCyc, so a group may be only a fragment of its pathway.

1. ATP synthase (four protons for one ATP) (periplasm), EC 3.6.3.14
   ADP [cytosol] + Phosphate [cytosol] + 4 H+ [periplasm] -> ATP [cytosol] + 3 H+ [cytosol] + H2O [cytosol]
   Genes: WP_028382916.1 and WP_058493023.1 and WP_058493024.1 and WP_058493025.1 and WP_058493026.1 and WP_058493027.1 and WP_058493028.1 and WP_058493363.1

2. Calcium transport via ABC system, EC 3.6.3.8
   ATP [cytosol] + H2O [cytosol] + Calcium [extracellular space] -> ADP [cytosol] + Calcium [cytosol] + H+ [cytosol] + Phosphate [cytosol]
   Genes: WP_058492018.1

3. Cytochrome oxidase bd (ubiquinol-8: 2 protons)
   2 H+ [cytosol] + 0.5 O2 [cytosol] + Ubiquinol-8 [cytosol] -> H2O [cytosol] + Ubiquinone-8 [cytosol] + 2 H+ [extracellular space]
   Genes: WP_058493694.1 and WP_058493695.1

4. Cytochrome oxidase bd (ubiquinol-8: 2 protons) (periplasm)
   2 H+ [cytosol] + 0.5 O2 [cytosol] + Ubiquinol-8 [cytosol] -> H2O [cytosol] + Ubiquinone-8 [cytosol] + 2 H+ [periplasm]
   Genes: (WP_058491942.1 and WP_058491944.1) or (WP_058493694.1 and WP_058493695.1)

5. Dimethyl sulfoxide reductase (Demethylmenaquinol 8)
   2-Demethylmenaquinol 8 [cytosol] + Dimethyl sulfoxide [extracellular space] -> 2-Demethylmenaquinone 8 [cytosol] + Dimethyl sulfide [extracellular space] + H2O [extracellular space]

6. Glycerol-3-phosphate dehydrogenase (ubiquinone-8)
   Glycerol 3-phosphate + Ubiquinone-8 -> Dihydroxyacetone phosphate + Ubiquinol-8  (cytosol)
   Genes: WP_058492578.1

7. NADPH Quinone Reductase (Ubiquinone-8)
   H+ + NADPH + Ubiquinone-8 -> NADP+ + Ubiquinol-8  (cytosol)
   Genes: WP_058492692.1

8. NAD transhydrogenase, EC 1.6.1.3
   NAD+ + NADPH -> NADH + NADP+  (cytosol)
   Genes: WP_058494305.1 and WP_058494307.1

9. QRr
   H+ + NADPH + Ubiquinone -> NADP+ + Ubiquinol  (cytosol)
   Genes: WP_058494023.1

10. Succinate dehydrogenase (irreversible)
   Ubiquinone-8 + Succinate -> Fumarate + Ubiquinol-8  (cytosol)
   Genes: WP_058493326.1 and WP_058493327.1 and WP_058493328.1 and WP_058493385.1

11. NAD(P) transhydrogenase, EC 1.6.1.1
   NADH [cytosol] + NADP+ [cytosol] + 2 H+ [extracellular space] -> 2 H+ [cytosol] + NAD+ [cytosol] + NADPH [cytosol]
   Genes: WP_058494305.1 and WP_058494307.1

12. NAD(P) transhydrogenase (periplasm), EC 1.6.1.1
   NADH [cytosol] + NADP+ [cytosol] + 2 H+ [periplasm] -> 2 H+ [cytosol] + NAD+ [cytosol] + NADPH [cytosol]
   Genes: WP_058494305.1 and WP_058494307.1

13. Thioredoxin reductase (NADPH), EC 1.8.1.9
   H+ + NADPH + Oxidized thioredoxin -> NADP+ + Reduced thioredoxin  (cytosol)
   Genes: WP_058492548.1 or WP_058494055.1 or (WP_058492548.1 and WP_058494055.1) or (WP_058493058.1 and WP_058494055.1)

14. CYO1b
   0.5 O2 + 2 Ferrocytochrome c C42H53FeN8O6S2 -> H2O + 2 Ferricytochrome c  (cytosol)
   Genes: WP_058493090.1 and WP_058493091.1 and WP_058493092.1 and WP_058493093.1

15. CYO1 KT
   2 H+ [cytosol] + Ubiquinol-8 [cytosol] + 2 Ferricytochrome c [cytosol] -> Ubiquinone-8 [cytosol] + 2 H+ [periplasm] + 2 Ferrocytochrome c C42H53FeN8O6S2 [cytosol]
   Genes: WP_058493278.1 and WP_058493279.1 and WP_058493280.1

16. Cytochrome oxidase bd (menaquinol-8: 2 protons) (periplasm)
   2 H+ [cytosol] + Menaquinol 8 [cytosol] + 0.5 O2 [cytosol] -> H2O [cytosol] + Menaquinone 8 [cytosol] + 2 H+ [periplasm]
   Genes: WP_058493694.1 and WP_058493695.1

17. NADH dehydrogenase (menaquinone-8 & 0 protons)
   H+ + Menaquinone 8 + NADH -> Menaquinol 8 + NAD+  (cytosol)
   Genes: WP_058494142.1

18. NADPH Quinone Reductase (Menaquinone-8)
   H+ + Menaquinone 8 + NADPH -> Menaquinol 8 + NADP+  (cytosol)
   Genes: WP_058494142.1

Subsystem: Oxidative Phosphorylation